Malonyl-CoA biosynthesis in Paenibacillus nuruki

Class: Lipid metabolism. Proteins placed by automatic annotation (unreviewed entries).

Sub-pathway: malonyl-CoA from acetyl-CoA
Step 1 of 1: biotin carboxylase (EC 6.3.4.14). Genes: accC (PTI45_03763, A0A1E3L019)
  N(6)-biotinyl-L-lysyl-[protein] + hydrogencarbonate + ATP = N(6)-carboxybiotinyl-L-lysyl-[protein] + ADP + phosphate + H(+) [RHEA:13501]
Step 1 of 1: acetyl-CoA carboxytransferase (EC 2.1.3.15). Genes: accA (PTI45_01545, A0A1E3L5L9), accD (PTI45_01544, A0A1E3L788)
  N(6)-carboxybiotinyl-L-lysyl-[protein] + acetyl-CoA = N(6)-biotinyl-L-lysyl-[protein] + malonyl-CoA [RHEA:54728]
